L-phenylalanine biosynthesis in [Anoxybacillus] calidus

Class: Amino-acid biosynthesis. Proteins placed by automatic annotation (unreviewed entries).

Sub-pathway: phenylpyruvate from prephenate
Step 1 of 1: prephenate dehydratase (EC 4.2.1.51). Genes: pheA (HNQ85_001873, A0A7W0BV87)
  prephenate + H(+) = 3-phenylpyruvate + CO2 + H2O [RHEA:21648]
